Protein modification > phosphorylation > TKL protein kinase superfamily > LRR-X protein kinase families
Chenopodium quinoa, MapMan bin assignment (PLAZA 5.0)

Identifier: 18.4.1.10
Parent bin: Protein modification > phosphorylation > TKL protein kinase superfamily
Child terms with annotated genes: Protein modification > phosphorylation > TKL protein kinase superfamily > LRR-X protein kinase families > protein kinase (LRR-Xa) (8); Protein modification > phosphorylation > TKL protein kinase superfamily > LRR-X protein kinase families > protein kinase (LRR-Xb) (16); Protein modification > phosphorylation > TKL protein kinase superfamily > LRR-X protein kinase families > protein kinase (LRR-Xc) (4)

Protein modification > phosphorylation > TKL protein kinase superfamily > LRR-X protein kinase families > protein kinase (LRR-Xa) (8):
AUR62028640, AUR62039446, LOC110689709, LOC110700257, LOC110701039, LOC110713701, LOC110728018, LOC110736369

Protein modification > phosphorylation > TKL protein kinase superfamily > LRR-X protein kinase families > protein kinase (LRR-Xb) (16):
- AUR62040578
- AUR62021617
- AUR62021297
- AUR62020939
- AUR62012211
- LOC110692347 (leucine-rich repeat receptor protein kinase MSP1-like)
- LOC110726678 (tyrosine-sulfated glycopeptide receptor 1-like)
- AUR62036178
- LOC110711577 (leucine-rich repeat receptor protein kinase MSP1-like)
- AUR62017957
- AUR62008474
- LOC110699238 (systemin receptor SR160-like)
- AUR62003647
- LOC110687998 (tyrosine-sulfated glycopeptide receptor 1-like)
- AUR62017810
- LOC110737672 (phytosulfokine receptor 2-like)

Protein modification > phosphorylation > TKL protein kinase superfamily > LRR-X protein kinase families > protein kinase (LRR-Xc) (4):
AUR62023574, AUR62024439, LOC110707277, LOC110714575
